# Chromatin organisation > chromatin structure > DNA wrapping > histone (H3)

Organism: Helianthus annuus
Source: MapMan bin assignment (PLAZA 5.0)

Genes assigned to this bin (32):
- HanXRQChr02g0056231
- HanXRQChr13g0418771
- HanXRQChr04g0106411
- HanXRQChr13g0420581
- HanXRQChr05g0152801
- HanXRQChr13g0424611
- HanXRQChr01g0021111
- HanXRQChr12g0381421
- HanXRQChr09g0269131
- HanXRQChr10g0277891
- HanXRQChr08g0214951
- HanXRQChr13g0399211
- HanXRQChr05g0163101
- HanXRQChr02g0053081
- HanXRQChr15g0485131
- HanXRQChr02g0043961
- HanXRQChr08g0223721
- HanXRQChr13g0403951
- HanXRQChr09g0249581
- HanXRQChr01g0021101
- HanXRQChr06g0178801
- HanXRQChr05g0152781
- HanXRQChr05g0152791
- HanXRQChr05g0152771
- HanXRQChr09g0247551
- HanXRQChr13g0404011
- HanXRQChr15g0469971
- HanXRQChr13g0394281
- HanXRQChr15g0485541
- HanXRQChr16g0501651
- HanXRQChr03g0093791
- HanXRQChr08g0214931

Identifier: 12.1.1.3
Parent bin: Chromatin organisation > chromatin structure > DNA wrapping
